Tetrahydrofolate biosynthesis in Acrocarpospora pleiomorpha

Class: Cofactor biosynthesis. Proteins placed by automatic annotation (unreviewed entries).

Sub-pathway: 2-amino-4-hydroxy-6-hydroxymethyl-7,8-dihydropteridine diphosphate from 7,8-dihydroneopterin triphosphate
Step 3 of 4: dihydroneopterin aldolase (EC 4.1.2.25). Genes: folB (Aple_101810, A0A5M3Y5D6)
  7,8-dihydroneopterin = 6-hydroxymethyl-7,8-dihydropterin + glycolaldehyde [RHEA:10540]
Step 4 of 4: 2-amino-4-hydroxy-6-hydroxymethyldihydropteridine diphosphokinase (EC 2.7.6.3). Genes: Aple_101800 (A0A5M3Y1Y9)
  6-hydroxymethyl-7,8-dihydropterin + ATP = (7,8-dihydropterin-6-yl)methyl diphosphate + AMP + H(+) [RHEA:11412]

Sub-pathway: 7,8-dihydrofolate from 2-amino-4-hydroxy-6-hydroxymethyl-7,8-dihydropteridine diphosphate and 4-aminobenzoate
Step 1 of 2: dihydropteroate synthase (EC 2.5.1.15). Genes: Aple_101830 (A0A5M3Y4W3)
  (7,8-dihydropterin-6-yl)methyl diphosphate + 4-aminobenzoate = 7,8-dihydropteroate + diphosphate [RHEA:19949]

Not placed at a step:
Other members. Genes: Aple_057520 (A0A5M3XU78)
